Pathway: Histidine metabolism - Minicystis rosea
KEGG pathway mrm00340
Organism: Minicystis rosea (Prokaryotes > Bacteria > Myxococcota > Minicystis)
The steps and any description are KEGG's general ones. This genome's genes are matched to them by orthology.
Class: Metabolism > Amino acid metabolism

[Histidine biosynthesis, PRPP => histidine (module M00026, complete in this genome)]
(1) 5-Phospho-alpha-D-ribose 1-diphosphate <=> 1-(5-Phospho-D-ribosyl)-ATP. 1-(5-Phospho-D-ribosyl)-ATP + Diphosphate <=> ATP + 5-Phospho-alpha-D-ribose 1-diphosphate (R01071, EC 2.4.2.17). Catalysed by ATP phosphoribosyltransferase: A7982_08510; ATP phosphoribosyltransferase regulatory subunit: A7982_10389.
(2) 1-(5-Phospho-D-ribosyl)-ATP => Phosphoribosyl-AMP. 1-(5-Phospho-D-ribosyl)-ATP + H2O <=> Phosphoribosyl-AMP + Diphosphate (R04035, EC 3.6.1.31). Catalysed by phosphoribosyl-AMP cyclohydrolase / phosphoribosyl-ATP pyrophosphohydrolase: A7982_11221.
(3) Phosphoribosyl-AMP => 5-(5-Phospho-D-ribosylaminoformimino)-1-(5-phosphoribosyl)-imidazole-4-carboxamide. Phosphoribosyl-AMP + H2O <=> 5-(5-Phospho-D-ribosylaminoformimino)-1-(5-phosphoribosyl)-imidazole-4-carboxamide (R04037, EC 3.5.4.19). Catalysed by phosphoribosyl-AMP cyclohydrolase / phosphoribosyl-ATP pyrophosphohydrolase: A7982_11221.
(4) 5-(5-Phospho-D-ribosylaminoformimino)-1-(5-phosphoribosyl)-imidazole-4-carboxamide <=> N-(5'-Phospho-D-1'-ribulosylformimino)-5-amino-1-(5''-phospho-D-ribosyl)-4-imidazolecarboxamide (R04640, EC 5.3.1.16). Catalysed by phosphoribosylformimino-5-aminoimidazole carboxamide ribotide isomerase: A7982_00650.
(5) N-(5'-Phospho-D-1'-ribulosylformimino)-5-amino-1-(5''-phospho-D-ribosyl)-4-imidazolecarboxamide => D-erythro-1-(Imidazol-4-yl)glycerol 3-phosphate. N-(5'-Phospho-D-1'-ribulosylformimino)-5-amino-1-(5''-phospho-D-ribosyl)-4-imidazolecarboxamide + L-Glutamine <=> D-erythro-1-(Imidazol-4-yl)glycerol 3-phosphate + 1-(5'-Phosphoribosyl)-5-amino-4-imidazolecarboxamide + L-Glutamate (R04558, EC 4.3.2.10). Catalysed by imidazole glycerol-phosphate synthase subunit HisF: A7982_12516; imidazole glycerol-phosphate synthase subunit HisH: A7982_00678.
(6) D-erythro-1-(Imidazol-4-yl)glycerol 3-phosphate => 3-(Imidazol-4-yl)-2-oxopropyl phosphate. D-erythro-1-(Imidazol-4-yl)glycerol 3-phosphate <=> 3-(Imidazol-4-yl)-2-oxopropyl phosphate + H2O (R03457, EC 4.2.1.19). Catalysed by imidazoleglycerol-phosphate dehydratase: A7982_00679.
(7) 3-(Imidazol-4-yl)-2-oxopropyl phosphate <=> L-Histidinol phosphate. L-Histidinol phosphate + 2-Oxoglutarate <=> 3-(Imidazol-4-yl)-2-oxopropyl phosphate + L-Glutamate (R03243, EC 2.6.1.9). Catalysed by histidinol-phosphate aminotransferase: A7982_04835.
(8) L-Histidinol phosphate => L-Histidinol. L-Histidinol phosphate + H2O <=> L-Histidinol + Orthophosphate (R03013, EC 3.1.3.15). Catalysed by histidinol-phosphatase: A7982_07537.
(9) L-Histidinol => L-Histidinal. L-Histidinol + NAD+ <=> L-Histidinal + NADH + H+ (R03012, EC 1.1.1.23). Catalysed by histidinol dehydrogenase: A7982_05663.
(10) L-Histidinal => L-Histidine. L-Histidinal + H2O + NAD+ <=> L-Histidine + NADH + H+ (R01163, EC 1.1.1.23). Catalysed by histidinol dehydrogenase: A7982_05663.

[Histidine degradation, histidine => N-formiminoglutamate => glutamate (module M00045, partly present)]
(1) L-Histidine => Urocanate. L-Histidine <=> Urocanate + Ammonia (R01168, EC 4.3.1.3). Catalysed by histidine ammonia-lyase: A7982_05701.
(2) Urocanate => 4-Imidazolone-5-propanoate. 4-Imidazolone-5-propanoate <=> Urocanate + H2O (R02914, EC 4.2.1.49). Catalysed by urocanate hydratase: A7982_08655.
(3) 4-Imidazolone-5-propanoate => N-Formimino-L-glutamate. 4-Imidazolone-5-propanoate + H2O <=> N-Formimino-L-glutamate (R02288, EC 3.5.2.7). Catalysed by imidazolonepropionase: A7982_04005.
(4) N-Formimino-L-glutamate => N-Formyl-L-glutamate. N-Formimino-L-glutamate + H2O <=> N-Formyl-L-glutamate + Ammonia (R02286, EC 3.5.3.13). Catalysed by formimidoylglutamate deiminase: A7982_12591.
(5) N-Formyl-L-glutamate => L-Glutamate. Reaction R00525. No gene is listed for this step.

[Further reactions]
  L-Histidine => Hercynine. L-Histidine + 3 S-Adenosyl-L-methionine + H+ <=> Hercynine + 3 S-Adenosyl-L-homocysteine (R01169, EC 2.1.1.44). Catalysed by L-histidine Nalpha-methyltransferase: A7982_07704.
  Imidazole-4-acetaldehyde => Imidazole-4-acetate. Imidazole-4-acetaldehyde + NAD+ + H2O <=> Imidazole-4-acetate + NADH + H+ (R04065, EC 1.2.1.3). Catalysed by aldehyde dehydrogenase (NAD+): A7982_05804.
  N-Methylhistamine => Methylimidazole acetaldehyde. N-Methylhistamine + H2O + Oxygen <=> Methylimidazole acetaldehyde + Ammonia + Hydrogen peroxide (R04674, EC 1.4.3.4). Catalysed by monoamine oxidase: A7982_12628, A7982_05631, A7982_10137, A7982_09714.

[Compounds on the reference map, across all species]
L-Glutamate; 2-Oxoglutarate; L-Aspartate; 5-Phospho-alpha-D-ribose 1-diphosphate; L-Histidine; Carnosine; Histamine; N-Formimino-L-glutamate; Urocanate; L-Histidinol; N-Formyl-L-aspartate; N-Formyl-L-glutamate; L-Histidinol phosphate; N(pi)-Methyl-L-histidine; beta-Alanyl-N(pi)-methyl-L-histidine; 3-(Imidazol-4-yl)-2-oxopropyl phosphate; L-Histidinal; 1-(5-Phospho-D-ribosyl)-ATP; Phosphoribosyl-AMP; Imidazole-4-acetate; Imidazol-5-yl-pyruvate; N-Formimino-L-aspartate; 4-Imidazolone-5-propanoate; 1-(5-Phosphoribosyl)imidazole-4-acetate; D-erythro-1-(Imidazol-4-yl)glycerol 3-phosphate; 1-(5'-Phosphoribosyl)-5-amino-4-imidazolecarboxamide; 5-(5-Phospho-D-ribosylaminoformimino)-1-(5-phosphoribosyl)-imidazole-4-carboxamide; N-(5'-Phospho-D-1'-ribulosylformimino)-5-amino-1-(5''-phospho-D-ribosyl)-4-imidazolecarboxamide; N-Methylhistamine; Imidazole-4-acetaldehyde; (1-Ribosylimidazole)-4-acetate; 4-Imidazolone-5-acetate; 4-(beta-Acetylaminoethyl)imidazole; Hydantoin-5-propionate; Imidazole lactate; Ergothioneine; Thiourocanic acid; 4-Oxoglutaramate; Hercynine; Methylimidazole acetaldehyde; Methylimidazoleacetic acid; N-Carbamyl-L-glutamate; Isoglutamine; Formylisoglutamine; Dihydrourocanate; S-(Hercyn-2-yl)-L-cysteine S-oxide; gamma-L-Glutamyl-S-(hercyn-2-yl)-L-cysteine S-oxide

[Modules complete in this genome]
  Histidine biosynthesis, PRPP => histidine (M00026)

[Related pathways]
  Pentose phosphate pathway; Purine metabolism; Alanine, aspartate and glutamate metabolism
